L-proline biosynthesis in Melanomma pulvis-pyrius CBS 109.77

Class: Amino-acid biosynthesis. Proteins placed by automatic annotation (unreviewed entries).

Sub-pathway: L-glutamate 5-semialdehyde from L-glutamate
Step 2 of 2: glutamate-5-semialdehyde dehydrogenase (EC 1.2.1.41). Genes: K505DRAFT_273406 (A0A6A6XHF9)
  L-glutamate 5-semialdehyde + phosphate + NADP(+) = L-glutamyl 5-phosphate + NADPH + H(+) [RHEA:19541]

Sub-pathway: L-proline from L-glutamate 5-semialdehyde
Step 1 of 1: pyrroline-5-carboxylate reductase (EC 1.5.1.2). Genes: K505DRAFT_303626 (A0A6A6XDW0)
  L-proline + NADP(+) = (S)-1-pyrroline-5-carboxylate + NADPH + 2 H(+) [RHEA:14109]

Not placed at a step:
Other members. Genes: K505DRAFT_247671 (A0A6A6X6L2)
